# RNA processing > organelle machinery > plastidial mRNA stabilisation > ribonucleoprotein (CP29)

Organism: Oryza alta
Source: MapMan bin assignment (PLAZA 5.0)

Genes assigned to this bin (4):
GWHGAZTO092691, GWHGAZTO074426, GWHGAZTO024266, GWHGAZTO045175

Identifier: 16.11.2.1
Parent bin: RNA processing > organelle machinery > plastidial mRNA stabilisation
